MapMan bin: Vesicle trafficking > post-Golgi trafficking > vesicle tethering > RAB-GTPase activities > A-class RAB GTPase
Species: Aquilegia oxysepala
Database: MapMan bin assignment (PLAZA 5.0)
Identifier: 22.3.4.1.1
Parent bin: Vesicle trafficking > post-Golgi trafficking > vesicle tethering > RAB-GTPase activities

Genes assigned to this bin (13):
Aqoxy1G00803 Aqoxy7G00424 Aqoxy1G01995 Aqoxy3G00102 Aqoxy2G03961 Aqoxy6G00735 Aqoxy7G01652 Aqoxy1G02240 Aqoxy1G00202 Aqoxy4G00250 Aqoxy2G02370 Aqoxy4G00554 Aqoxy6G00071
